A KEGG organism pathway
Organism: Idiomarina loihiensis GSL 199 (Prokaryotes > Bacteria > other Gammaproteobacteria > Idiomarina)
Genes are placed on KEGG's reference pathway by orthology. The organism may not use every step.

Reactions
* L-Tyrosine => L-Tyrosyl-tRNA(Tyr). ATP + L-Tyrosine + tRNA(Tyr) <=> AMP + Diphosphate + L-Tyrosyl-tRNA(Tyr) (R02918, EC 6.1.1.1). Catalysed by tyrosyl-tRNA synthetase: K734_11260.
* L-Alanine => L-Alanyl-tRNA. ATP + L-Alanine + tRNA(Ala) <=> AMP + Diphosphate + L-Alanyl-tRNA (R03038, EC 6.1.1.7). Catalysed by alanyl-tRNA synthetase: K734_08755.
* L-Arginine => L-Arginyl-tRNA(Arg). ATP + L-Arginine + tRNA(Arg) <=> AMP + Diphosphate + L-Arginyl-tRNA(Arg) (R03646, EC 6.1.1.19). Catalysed by arginyl-tRNA synthetase: argS (K734_12380).
* L-Asparagine => L-Asparaginyl-tRNA(Asn). ATP + L-Asparagine + tRNA(Asn) <=> AMP + Diphosphate + L-Asparaginyl-tRNA(Asn) (R03648, EC 6.1.1.22). Catalysed by asparaginyl-tRNA synthetase: asnC (K734_06670).
* L-Cysteine => L-Cysteinyl-tRNA(Cys). ATP + L-Cysteine + tRNA(Cys) <=> AMP + Diphosphate + L-Cysteinyl-tRNA(Cys) (R03650, EC 6.1.1.16). Catalysed by cysteinyl-tRNA synthetase: cysS (K734_05195).
* L-Glutamine => Glutaminyl-tRNA. ATP + L-Glutamine + tRNA(Gln) <=> AMP + Diphosphate + Glutaminyl-tRNA (R03652, EC 6.1.1.18). Catalysed by glutaminyl-tRNA synthetase: K734_07425.
* Glycine => Glycyl-tRNA(Gly). ATP + Glycine + tRNA(Gly) <=> AMP + Diphosphate + Glycyl-tRNA(Gly) (R03654, EC 6.1.1.14). Catalysed by glycyl-tRNA synthetase alpha chain: glyQ (K734_00030); glycyl-tRNA synthetase beta chain: glyS (K734_00025).
* L-Histidine => L-Histidyl-tRNA(His). ATP + L-Histidine + tRNA(His) <=> AMP + Diphosphate + L-Histidyl-tRNA(His) (R03655, EC 6.1.1.21). Catalysed by histidyl-tRNA synthetase: K734_10235.
* L-Isoleucine => L-Isoleucyl-tRNA(Ile). ATP + L-Isoleucine + tRNA(Ile) <=> AMP + Diphosphate + L-Isoleucyl-tRNA(Ile) (R03656, EC 6.1.1.5). Catalysed by isoleucyl-tRNA synthetase: K734_05675.
* L-Leucine => L-Leucyl-tRNA. ATP + L-Leucine + tRNA(Leu) <=> AMP + Diphosphate + L-Leucyl-tRNA (R03657, EC 6.1.1.4). Catalysed by leucyl-tRNA synthetase: leuS (K734_04760).
* L-Lysine => L-Lysyl-tRNA. ATP + L-Lysine + tRNA(Lys) <=> AMP + Diphosphate + L-Lysyl-tRNA (R03658, EC 6.1.1.6). Catalysed by lysyl-tRNA synthetase, class II: lysS (K734_04130).
* L-Methionine => L-Methionyl-tRNA. ATP + L-Methionine + tRNA(Met) <=> AMP + Diphosphate + L-Methionyl-tRNA (R03659, EC 6.1.1.10). Catalysed by methionyl-tRNA synthetase: metG (K734_03565).
* L-Methionyl-tRNA + 10-Formyltetrahydrofolate <=> Tetrahydrofolate + N-Formylmethionyl-tRNA (R03940, EC 2.1.2.9). Catalysed by methionyl-tRNA formyltransferase: K734_00085.
* L-Phenylalanine => L-Phenylalanyl-tRNA(Phe). ATP + L-Phenylalanine + tRNA(Phe) <=> AMP + Diphosphate + L-Phenylalanyl-tRNA(Phe) (R03660, EC 6.1.1.20). Catalysed by phenylalanyl-tRNA synthetase alpha chain: K734_07010; phenylalanyl-tRNA synthetase beta chain: pheT (K734_07005).
* L-Proline => L-Prolyl-tRNA(Pro). ATP + L-Proline + tRNA(Pro) <=> AMP + Diphosphate + L-Prolyl-tRNA(Pro) (R03661, EC 6.1.1.15). Catalysed by prolyl-tRNA synthetase: K734_04450.
* L-Serine => L-Seryl-tRNA(Ser). ATP + L-Serine + tRNA(Ser) <=> AMP + Diphosphate + L-Seryl-tRNA(Ser) (R03662, EC 6.1.1.11). Catalysed by seryl-tRNA synthetase: K734_03320.
* L-Threonine => L-Threonyl-tRNA(Thr). ATP + L-Threonine + tRNA(Thr) <=> AMP + Diphosphate + L-Threonyl-tRNA(Thr) (R03663, EC 6.1.1.3). Catalysed by threonyl-tRNA synthetase: thrS (K734_07030).
* L-Tryptophan => L-Tryptophanyl-tRNA(Trp). ATP + L-Tryptophan + tRNA(Trp) <=> AMP + Diphosphate + L-Tryptophanyl-tRNA(Trp) (R03664, EC 6.1.1.2). Catalysed by tryptophanyl-tRNA synthetase: K734_11695.
* L-Valine => L-Valyl-tRNA(Val). ATP + L-Valine + tRNA(Val) <=> AMP + Diphosphate + L-Valyl-tRNA(Val) (R03665, EC 6.1.1.9). Catalysed by valyl-tRNA synthetase: K734_09820.
* L-Aspartate => L-Aspartyl-tRNA(Asp). tRNA(Asp) + L-Aspartate + ATP <=> L-Aspartyl-tRNA(Asp) + Diphosphate + AMP (R05577, EC 6.1.1.12). Catalysed by aspartyl-tRNA synthetase: K734_05480.
* L-Glutamate => L-Glutamyl-tRNA(Glu). tRNA(Glu) + L-Glutamate + ATP <=> L-Glutamyl-tRNA(Glu) + Diphosphate + AMP (R05578, EC 6.1.1.17). Catalysed by glutamyl-tRNA synthetase: gltX (K734_08915).
* L-Serine => L-Seryl-tRNA(Sec). ATP + L-Serine + tRNA(Sec) <=> AMP + Diphosphate + L-Seryl-tRNA(Sec) (R08218, EC 6.1.1.11). Catalysed by seryl-tRNA synthetase: K734_03320.

Other genes on the map
* K734_t13346: tRNA-Ala [K14218]
* K734_t13372: tRNA-Ala [K14218]
* K734_t13384: tRNA-Ala [K14218]
* K734_t13392: tRNA-Ala [K14218]
* K734_t13400: tRNA-Ala [K14218]
* K734_t13292: tRNA-Arg [K14219]
* K734_t13334: tRNA-Arg [K14219]
* K734_t13344: tRNA-Arg [K14219]
* K734_t13360: tRNA-Arg [K14219]
* K734_t13362: tRNA-Arg [K14219]
* K734_t13378: tRNA-Asn [K14220]
* K734_t13380: tRNA-Asn [K14220]
* K734_t13356: tRNA-Asp [K14221]
* K734_t13358: tRNA-Asp [K14221]
* K734_t13306: tRNA-Cys [K14222]
* K734_t13320: tRNA-Gln [K14223]
* K734_t13322: tRNA-Gln [K14223]
* K734_t13366: tRNA-Glu [K14224]
* K734_t13368: tRNA-Glu [K14224]
* K734_t13370: tRNA-Glu [K14224]
* K734_t13298: tRNA-Gly [K14225]
* K734_t13308: tRNA-Gly [K14225]
* K734_t13396: tRNA-Gly [K14225]
* K734_t13398: tRNA-Gly [K14225]
* K734_t13332: tRNA-His [K14226]
* K734_t13348: tRNA-Ile [K14227]
* K734_t13386: tRNA-Ile [K14227]
* K734_t13394: tRNA-Ile [K14227]
* K734_t13402: tRNA-Ile [K14227]
* K734_t13304: tRNA-Leu [K14228]
* K734_t13318: tRNA-Leu [K14228]
* K734_t13324: tRNA-Leu [K14228]
* K734_t13328: tRNA-Leu [K14228]
* K734_t13388: tRNA-Leu [K14228]
* K734_t13340: tRNA-Lys [K14229]
* K734_t13342: tRNA-Lys [K14229]
* K734_t13316: tRNA-Met [K14230]
* K734_t13326: tRNA-Met [K14230]
* K734_t13352: tRNA-Met [K14230]
* K734_t13390: tRNA-Met [K14230]
* K734_t13350: tRNA-Phe [K14231]
* K734_t13312: tRNA-Pro [K14232]
* K734_t13330: tRNA-Pro [K14232]
* K734_t13336: tRNA-Pro [K14232]
* K734_t13310: tRNA-Ser [K14233]
* K734_t13338: tRNA-Ser [K14233]
* K734_t13364: tRNA-Ser [K14233]
* K734_t13294: tRNA-Thr [K14234]
* K734_t13300: tRNA-Thr [K14234]
* K734_t13302: tRNA-Trp [K14235]
* K734_t13382: tRNA-Trp [K14235]
* K734_t13296: tRNA-Tyr [K14236]
* K734_t13314: tRNA-Tyr [K14236]
* K734_t13354: tRNA-Val [K14237]
* K734_t13374: tRNA-Val [K14237]
* K734_t13376: tRNA-Val [K14237]

This pathway is Aminoacyl-tRNA biosynthesis - Idiomarina loihiensis GSL 199.
KEGG pathway ili00970
Class: Genetic Information Processing > Translation
